# Folate biosynthesis - Lentisphaerae bacterium WC36
KEGG pathway lbac00790
Organism: Lentisphaerae bacterium WC36 (Prokaryotes > Bacteria > Lentisphaerota > unclassified Lentisphaerota)
Genes are placed on KEGG's reference pathway by orthology. The organism may not use every step.
Only part of this genome's gene assignments is listed here.
Class: Metabolism > Metabolism of cofactors and vitamins

[PreQ1 biosynthesis, GTP => 7-Aminomethyl-7-deazaguanine (module M00988, complete in this genome)]
(1) GTP => Formamidopyrimidine nucleoside triphosphate. GTP + H2O <=> Formamidopyrimidine nucleoside triphosphate (R00428, EC 3.5.4.16). Catalysed by GTP cyclohydrolase IA: folE (LJT99_01175).
(2) Formamidopyrimidine nucleoside triphosphate => 2,5-Diaminopyrimidine nucleoside triphosphate. Formamidopyrimidine nucleoside triphosphate + H2O <=> 2,5-Diaminopyrimidine nucleoside triphosphate + Formate (R05046, EC 3.5.4.16). Catalysed by GTP cyclohydrolase IA: folE.
(3) 2,5-Diaminopyrimidine nucleoside triphosphate <=> 2,5-Diamino-6-(5'-triphosphoryl-3',4'-trihydroxy-2'-oxopentyl)-amino-4-oxopyrimidine (R05048, EC 3.5.4.16). Catalysed by GTP cyclohydrolase IA: folE.
(4) 2,5-Diamino-6-(5'-triphosphoryl-3',4'-trihydroxy-2'-oxopentyl)-amino-4-oxopyrimidine => 7,8-Dihydroneopterin 3'-triphosphate. 7,8-Dihydroneopterin 3'-triphosphate + H2O <=> 2,5-Diamino-6-(5'-triphosphoryl-3',4'-trihydroxy-2'-oxopentyl)-amino-4-oxopyrimidine (R04639, EC 3.5.4.16). Catalysed by GTP cyclohydrolase IA: folE.
(5) 7,8-Dihydroneopterin 3'-triphosphate => 6-Carboxy-5,6,7,8-tetrahydropterin. 7,8-Dihydroneopterin 3'-triphosphate + H2O <=> 6-Carboxy-5,6,7,8-tetrahydropterin + Acetaldehyde + Triphosphate (R09959, EC 4.1.2.50). Catalysed by 6-pyruvoyltetrahydropterin/6-carboxytetrahydropterin synthase: queD (LJT99_14500).
(6) 6-Carboxy-5,6,7,8-tetrahydropterin => 7-Carboxy-7-carbaguanine. 6-Carboxy-5,6,7,8-tetrahydropterin <=> 7-Carboxy-7-carbaguanine + Ammonia (R10002, EC 4.3.99.3). Catalysed by 7-carboxy-7-deazaguanine synthase: LJT99_14495.
(7) 7-Carboxy-7-carbaguanine => 7-Cyano-7-carbaguanine. 2 ATP + Ammonia + 7-Carboxy-7-carbaguanine <=> 2 AMP + 2 Diphosphate + 7-Cyano-7-carbaguanine (R09978, EC 6.3.4.20). Catalysed by 7-cyano-7-deazaguanine synthase: queC (LJT99_14490).
(8) 7-Cyano-7-carbaguanine => 7-Aminomethyl-7-carbaguanine. 7-Aminomethyl-7-carbaguanine + 2 NADP+ <=> 7-Cyano-7-carbaguanine + 2 NADPH + 2 H+ (R07605, EC 1.7.1.13). Catalysed by 7-cyano-7-deazaguanine reductase: queF (LJT99_08370).

[Tetrahydrofolate biosynthesis, GTP => THF (module M00126, partly present)]
(1) GTP => Formamidopyrimidine nucleoside triphosphate. Reaction R00428 (folE), as in step 1 of module M00988.
(2) Formamidopyrimidine nucleoside triphosphate => 2,5-Diaminopyrimidine nucleoside triphosphate. Reaction R05046 (folE), as in step 2 of module M00988.
(3) 2,5-Diaminopyrimidine nucleoside triphosphate => 2,5-Diamino-6-(5'-triphosphoryl-3',4'-trihydroxy-2'-oxopentyl)-amino-4-oxopyrimidine. Reaction R05048 (folE), as in step 3 of module M00988.
(4) 2,5-Diamino-6-(5'-triphosphoryl-3',4'-trihydroxy-2'-oxopentyl)-amino-4-oxopyrimidine => 7,8-Dihydroneopterin 3'-triphosphate. Reaction R04639 (folE), as in step 4 of module M00988.
(5) 7,8-Dihydroneopterin 3'-triphosphate => Dihydroneopterin phosphate. Reaction R04638.
(6) Dihydroneopterin phosphate => 7,8-Dihydroneopterin. Reaction R04621.
* Alternative to steps 5-6: 7,8-Dihydroneopterin 3'-triphosphate => 7,8-Dihydroneopterin. 7,8-Dihydroneopterin 3'-triphosphate + 3 H2O <=> 7,8-Dihydroneopterin + 3 Orthophosphate (R04620, EC 3.1.3.1). Catalysed by alkaline phosphatase: LJT99_03285, LJT99_13645.
(7) 7,8-Dihydroneopterin => 6-(Hydroxymethyl)-7,8-dihydropterin. 7,8-Dihydroneopterin <=> Glycolaldehyde + 6-(Hydroxymethyl)-7,8-dihydropterin (R03504, EC 4.1.2.25). Catalysed by 7,8-dihydroneopterin aldolase/epimerase/oxygenase: folB (LJT99_06645).
(8) 6-(Hydroxymethyl)-7,8-dihydropterin => 6-Hydroxymethyl-7,8-dihydropterin diphosphate. ATP + 6-(Hydroxymethyl)-7,8-dihydropterin <=> AMP + 6-Hydroxymethyl-7,8-dihydropterin diphosphate (R03503, EC 2.7.6.3). Catalysed by 2-amino-4-hydroxy-6-hydroxymethyldihydropteridine diphosphokinase: folK (LJT99_08780).
(9) From the product of step 7: 6-(Hydroxymethyl)-7,8-dihydropterin => Dihydropteroate. 6-(Hydroxymethyl)-7,8-dihydropterin + 4-Aminobenzoate <=> Dihydropteroate + H2O (R03066, EC 2.5.1.15). Catalysed by dihydropteroate synthase: folP (LJT99_11445).
(10) From the product of step 8: 6-Hydroxymethyl-7,8-dihydropterin diphosphate => Dihydropteroate. 6-Hydroxymethyl-7,8-dihydropterin diphosphate + 4-Aminobenzoate <=> Diphosphate + Dihydropteroate (R03067, EC 2.5.1.15). Catalysed by dihydropteroate synthase: folP.
(11) Dihydropteroate => Dihydrofolate. Reaction R02237.
(12) Dihydrofolate <=> Tetrahydrofolate. Reaction R00936 or R00939.

[Further reactions]
* 7,8-Dihydroneopterin 3'-triphosphate => 6-Pyruvoyltetrahydropterin. 7,8-Dihydroneopterin 3'-triphosphate <=> 6-Pyruvoyltetrahydropterin + Triphosphate (R04286, EC 4.2.3.12). Catalysed by 6-pyruvoyltetrahydropterin/6-carboxytetrahydropterin synthase: queD.
* 7,8-Dihydroneopterin => 7,8-Dihydroxanthopterin. 7,8-Dihydroneopterin + Oxygen <=> 7,8-Dihydroxanthopterin + Formate + Glycolaldehyde (R11037, EC 1.13.11.81). Catalysed by 7,8-dihydroneopterin aldolase/epimerase/oxygenase: folB.
* 7,8-Dihydroneopterin <=> 7,8-Dihydromonapterin (R11073, EC 5.1.99.8). Catalysed by 7,8-dihydroneopterin aldolase/epimerase/oxygenase: folB.

[Modules complete in this genome]
* PreQ1 biosynthesis, GTP => 7-Aminomethyl-7-deazaguanine (M00988)
